Organism: Polynucleobacter victoriensis. Proteins placed by automatic annotation (unreviewed entries).

Member: preQ1 synthase (EC 1.7.1.13). Genes: queF (SAMN06295916_1085, A0A212TEC7)
  7-aminomethyl-7-carbaguanine + 2 NADP(+) = 7-cyano-7-carbaguanine + 2 NADPH + 3 H(+) [RHEA:13409]
Member: tRNA-guanosine(34) preQ1 transglycosylase (EC 2.4.2.29). Genes: tgt (SAMN06295916_1178, A0A212TGB1)
  7-aminomethyl-7-carbaguanine + guanosine(34) in tRNA = 7-aminomethyl-7-carbaguanosine(34) in tRNA + guanine [RHEA:24104]
Member: S-adenosylmethionine:tRNA ribosyltransferase-isomerase (EC 2.4.99.17). Genes: queA (SAMN06295916_1179, A0A212TGC0)
  7-aminomethyl-7-carbaguanosine(34) in tRNA + S-adenosyl-L-methionine = epoxyqueuosine(34) in tRNA + adenine + L-methionine + 2 H(+) [RHEA:32155]
Member: epoxyqueuosine reductase (EC 1.17.99.6). Genes: queG (SAMN06295916_0530, A0A212T6N0)
  epoxyqueuosine(34) in tRNA + AH2 = queuosine(34) in tRNA + A + H2O [RHEA:32159]

Pathway: tRNA-queuosine biosynthesis (trna modification) in Polynucleobacter victoriensis.
